Organism: Duganella radicis. Proteins placed by automatic annotation (unreviewed entries).

Sub-pathway: spermidine from putrescine
Step 1 of 1: spermidine synthase (EC 2.5.1.16). Genes: speE (GM676_16020, A0A6L6PJD4)
  S-adenosyl 3-(methylsulfanyl)propylamine + putrescine = S-methyl-5'-thioadenosine + spermidine + H(+) [RHEA:12721]

Pathway: spermidine biosynthesis (amine and polyamine biosynthesis) in Duganella radicis.
